Organism: Equus caballus

Ligands in cell-cell communication lists:
1. CLEC1B: listed by ConnectomeDB2025; inferred from the human pair; PMID 17616532, 25458834
2. LGALS8: listed by ConnectomeDB2025; inferred from the human pair; PMID 19268462

Receptor: PDPN